Pathway: O-Antigen repeat unit biosynthesis - Rhodococcus oxybenzonivorans
KEGG pathway roz00542
Organism: Rhodococcus oxybenzonivorans (Prokaryotes > Bacteria > Actinomycetota > Rhodococcus)
The steps and any description are KEGG's general ones. This genome's genes are matched to them by orthology.
Only part of this genome's gene assignments is listed here.
Class: Metabolism > Glycan biosynthesis and metabolism

[Genes]
CBI38_10580: undecaprenyl-phosphate alpha-N-acetylglucosaminyl 1-phosphate transferase [K02851; EC 2.7.8.33, 2.7.8.35]
